UDP-α-D-xylose biosynthesis

Organism: Lactuca sativa
Source: LettuceCyc enzyme list, placed on PMN pathways by enzyme name (computationally predicted pathway/genome database)

Identifier: PWY-4821
Synonyms: UDP-xylose biosynthesis; UDP-D-xylose biosynthesis
Pathway class: UDP-sugar Biosynthesis
Part of: UDP-sugars interconversion
Sub-pathways: UDP-α-D-glucuronate biosynthesis (from UDP-glucose)
Linked pathways: UDP-α-D-glucose -> UDP-α-D-glucose biosynthesis I
Evidence in the reference record: computational

Summary (from the reference record of this pathway):
General Information: UDP-xylose (UDP-Xyl) is a nucleotide sugar involved in the synthesis of diverse plant cell wall hemicellulose (xyloglucan, xylan) and minor plant metabolites. Moreover, UDP-Xyl is required for the synthesis of glycoproteins, animal proteoglycans and fungal polysaccharides (for review see [PMID 12481102]). This Pathway in Plants: In plants, the biosynthesis of UDP-Xyl occurs both in the cytosol and in membrane-bound compartments. The major biosynthesis route occurs through the conversion of UDP-glucose (UDP-Glc). This conversion involves two enzymatic steps: the oxidation of UDP-Glc to UDP-glucuronate (UDP-GlcA) by a UDP-Glc dehydrogenase and the subsequent decarboxylation to UDP-Xyl by a UDP-GlcA decarboxylase. Regulation of these enzymes is important in understanding the partitioning of carbon into hemicellulose away from starch, sucrose and cellulose, which are irreversible processes. Biochemical evidence suggests that the timing of expression of UDP-Glc dehydrogenase and to some extent that of UDP-GlcA decarboxylase may control the flux of carbon into hemicellulose in vascular differentiating tissues. Key Notes on the Enzymes: In plants, two different types of UDP-Glc dehydrogenases have been identified so far: the first type, exemplified by the UDP-Glc dehydrogenase isolated from soybean nodules [PMID 8938413], has a unique catalytic activity towards UDP-Glc (EC 1.1.1.22); the second type exemplified by the mammalian-like tobacco dehydrogenase [PMID 15821883] has dual dehydrogenase activities towards UDP-Glc (EC 1.1.1.22) and ethanol (EC 1.1.1.1). Similarly, biochemical analysis of UDP-glucuronate decarboxylases suggests that this enzyme may come in different forms [PMID 15821883].

Steps:
[UDP-α-D-glucuronate biosynthesis (from UDP-glucose)]
1. UDP-α-D-glucose + H2O + 2 NAD+ => UDP-α-D-glucuronate + 2 NADH + 3 H+ (EC 1.1.1.22; UGD-RXN)
   enzyme: UDP-glucose 6-dehydrogenase, encoded by LSAT_1_V5_GN_2_87700, LSAT_1_V5_GN_4_110641, LSAT_1_V5_GN_6_96461, LSAT_1_V5_GN_6_96820, LSAT_1_V5_GN_1_13620, LSAT_1_V5_GN_3_56060, LSAT_1_V5_GN_4_170480
2. UDP-α-D-glucuronate + H+ => UDP-α-D-xylose + CO2 (EC 4.1.1.35; UDP-GLUCURONATE-DECARBOXYLASE-RXN)
   enzyme: UDP-xylose synthase, encoded by LSAT_1_V5_GN_2_23540, LSAT_1_V5_GN_2_111261, LSAT_1_V5_GN_2_96761, LSAT_1_V5_GN_5_157440, LSAT_1_V5_GN_5_34360, LSAT_1_V5_GN_6_42821, LSAT_1_V5_GN_6_32921, LSAT_1_V5_GN_6_95381, LSAT_1_V5_GN_6_95441, LSAT_1_V5_GN_1_55141, LSAT_1_V5_GN_1_61880, LSAT_1_V5_GN_3_24780, LSAT_1_V5_GN_8_84821, LSAT_1_V5_GN_9_5660, LSAT_1_V5_GN_8_163520, LSAT_1_V5_GN_8_16781, LSAT_1_V5_GN_8_77981, LSAT_1_V5_GN_9_81181, LSAT_1_V5_GN_8_14120, LSAT_1_V5_GN_8_163700

Genes (27): LSAT_1_V5_GN_2_87700, LSAT_1_V5_GN_4_110641, LSAT_1_V5_GN_6_96461, LSAT_1_V5_GN_6_96820, LSAT_1_V5_GN_1_13620, LSAT_1_V5_GN_3_56060, LSAT_1_V5_GN_4_170480, LSAT_1_V5_GN_2_23540, LSAT_1_V5_GN_2_111261, LSAT_1_V5_GN_2_96761, LSAT_1_V5_GN_5_157440, LSAT_1_V5_GN_5_34360, LSAT_1_V5_GN_6_42821, LSAT_1_V5_GN_6_32921, LSAT_1_V5_GN_6_95381, LSAT_1_V5_GN_6_95441, LSAT_1_V5_GN_1_55141, LSAT_1_V5_GN_1_61880, LSAT_1_V5_GN_3_24780, LSAT_1_V5_GN_8_84821, LSAT_1_V5_GN_9_5660, LSAT_1_V5_GN_8_163520, LSAT_1_V5_GN_8_16781, LSAT_1_V5_GN_8_77981, LSAT_1_V5_GN_9_81181, LSAT_1_V5_GN_8_14120, LSAT_1_V5_GN_8_163700
